ecModel_batch_curated (Yeast-Species-GEMs, ec_Lachancea_fermentati_GEM): Glycerolipid metabolism (part 3 of 4)
Organism: Lachancea fermentati
443 reactions and 26 genes.

reaction | equation | compartment | EC | gene rule | PMID
PE (1-18:1, 2-18:1) diacylglycerol (1-16:1, 2-18:1) acyltransferase, ER membrane (reversible) | triglyceride (1-16:1, 2-18:1, 3-18:1) + 1-acylglycerophosphoethanolamine (18:1) => diglyceride (1-16:1, 2-18:1) + phosphatidylethanolamine (1-18:1, 2-18:1) | endoplasmic reticulum membrane | 2.3.1.158 | A0A1G4M916_LACFM | -
PE (1-18:1, 2-18:1) diacylglycerol (1-16:1, 2-18:1) acyltransferase, ER membrane | diglyceride (1-16:1, 2-18:1) + phosphatidylethanolamine (1-18:1, 2-18:1) => triglyceride (1-16:1, 2-18:1, 3-18:1) + 1-acylglycerophosphoethanolamine (18:1) | endoplasmic reticulum membrane | 2.3.1.158 | A0A1G4M916_LACFM | -
PC (1-16:0, 2-18:1) diacylglycerol (1-16:1, 2-18:1) acyltransferase, ER membrane (reversible) | triglyceride (1-16:1, 2-18:1, 3-18:1) + 1-acylglycerophosphocholine (16:0) => diglyceride (1-16:1, 2-18:1) + phosphatidylcholine (1-16:0, 2-18:1) | endoplasmic reticulum membrane | 2.3.1.158 | A0A1G4M916_LACFM | -
PC (1-16:0, 2-16:1) diacylglycerol (1-16:1, 2-18:1) acyltransferase, ER membrane | diglyceride (1-16:1, 2-18:1) + phosphatidylcholine (1-16:0, 2-16:1) => triglyceride (1-16:1, 2-18:1, 3-16:1) + 1-acylglycerophosphocholine (16:0) | endoplasmic reticulum membrane | 2.3.1.158 | A0A1G4M916_LACFM | -
PC (1-18:0, 2-16:1) diacylglycerol (1-16:1, 2-18:1) acyltransferase, ER membrane (reversible) | triglyceride (1-16:1, 2-18:1, 3-16:1) + 1-acylglycerophosphocholine (18:0) => diglyceride (1-16:1, 2-18:1) + phosphatidylcholine (1-18:0, 2-16:1) | endoplasmic reticulum membrane | 2.3.1.158 | A0A1G4M916_LACFM | -
PC (1-16:1, 2-16:1) diacylglycerol (1-16:1, 2-18:1) acyltransferase, ER membrane | diglyceride (1-16:1, 2-18:1) + phosphatidylcholine (1-16:1, 2-16:1) => triglyceride (1-16:1, 2-18:1, 3-16:1) + 1-acylglycerophosphocholine (16:1) | endoplasmic reticulum membrane | 2.3.1.158 | A0A1G4M916_LACFM | -
PC (1-18:1, 2-16:1) diacylglycerol (1-16:1, 2-18:1) acyltransferase, ER membrane (reversible) | triglyceride (1-16:1, 2-18:1, 3-16:1) + 1-acylglycerophosphocholine (18:1) => diglyceride (1-16:1, 2-18:1) + phosphatidylcholine (1-18:1, 2-16:1) | endoplasmic reticulum membrane | 2.3.1.158 | A0A1G4M916_LACFM | -
PC (1-18:0, 2-16:1) diacylglycerol (1-16:1, 2-18:1) acyltransferase, ER membrane | diglyceride (1-16:1, 2-18:1) + phosphatidylcholine (1-18:0, 2-16:1) => triglyceride (1-16:1, 2-18:1, 3-16:1) + 1-acylglycerophosphocholine (18:0) | endoplasmic reticulum membrane | 2.3.1.158 | A0A1G4M916_LACFM | -
PC (1-18:0, 2-18:1) diacylglycerol (1-16:1, 2-18:1) acyltransferase, ER membrane (reversible) | triglyceride (1-16:1, 2-18:1, 3-18:1) + 1-acylglycerophosphocholine (18:0) => diglyceride (1-16:1, 2-18:1) + phosphatidylcholine (1-18:0, 2-18:1) | endoplasmic reticulum membrane | 2.3.1.158 | A0A1G4M916_LACFM | -
PC (1-18:1, 2-16:1) diacylglycerol (1-16:1, 2-18:1) acyltransferase, ER membrane | diglyceride (1-16:1, 2-18:1) + phosphatidylcholine (1-18:1, 2-16:1) => triglyceride (1-16:1, 2-18:1, 3-16:1) + 1-acylglycerophosphocholine (18:1) | endoplasmic reticulum membrane | 2.3.1.158 | A0A1G4M916_LACFM | -
PC (1-18:1, 2-18:1) diacylglycerol (1-16:1, 2-18:1) acyltransferase, ER membrane (reversible) | triglyceride (1-16:1, 2-18:1, 3-18:1) + 1-acylglycerophosphocholine (18:1) => diglyceride (1-16:1, 2-18:1) + phosphatidylcholine (1-18:1, 2-18:1) | endoplasmic reticulum membrane | 2.3.1.158 | A0A1G4M916_LACFM | -
PC (1-16:0, 2-18:1) diacylglycerol (1-16:1, 2-18:1) acyltransferase, ER membrane | diglyceride (1-16:1, 2-18:1) + phosphatidylcholine (1-16:0, 2-18:1) => triglyceride (1-16:1, 2-18:1, 3-18:1) + 1-acylglycerophosphocholine (16:0) | endoplasmic reticulum membrane | 2.3.1.158 | A0A1G4M916_LACFM | -
PC (1-16:1, 2-18:1) diacylglycerol (1-16:1, 2-18:1) acyltransferase, ER membrane (reversible) | triglyceride (1-16:1, 2-18:1, 3-18:1) + 1-acylglycerophosphocholine (16:1) => diglyceride (1-16:1, 2-18:1) + phosphatidylcholine (1-16:1, 2-18:1) | endoplasmic reticulum membrane | 2.3.1.158 | A0A1G4M916_LACFM | -
PC (1-16:1, 2-18:1) diacylglycerol (1-16:1, 2-18:1) acyltransferase, ER membrane | diglyceride (1-16:1, 2-18:1) + phosphatidylcholine (1-16:1, 2-18:1) => triglyceride (1-16:1, 2-18:1, 3-18:1) + 1-acylglycerophosphocholine (16:1) | endoplasmic reticulum membrane | 2.3.1.158 | A0A1G4M916_LACFM | -
PC (1-16:1, 2-16:1) diacylglycerol (1-18:0, 2-18:1) acyltransferase, ER membrane (reversible) | triglyceride (1-18:0, 2-18:1, 3-16:1) + 1-acylglycerophosphocholine (16:1) => diglyceride (1-18:0, 2-18:1) + phosphatidylcholine (1-16:1, 2-16:1) | endoplasmic reticulum membrane | 2.3.1.158 | A0A1G4M916_LACFM | -
diacylglycerol acyltransferase (1-18:0, 2-18:1, 3-16:0), ER membrane | palmitoyl-CoA + diglyceride (1-18:0, 2-18:1) => coenzyme A + triglyceride (1-18:0, 2-18:1, 3-16:0) | endoplasmic reticulum membrane | 2.3.1.20, 2.3.1.22, 2.3.1.26 | A0A1G4M8Z6_LACFM | -
diacylglycerol acyltransferase (1-18:0, 2-18:1, 3-16:1), ER membrane | palmitoleoyl-CoA(4-) + diglyceride (1-18:0, 2-18:1) => coenzyme A + triglyceride (1-18:0, 2-18:1, 3-16:1) | endoplasmic reticulum membrane | 2.3.1.20, 2.3.1.22, 2.3.1.26 | A0A1G4M8Z6_LACFM | -
PE (1-16:0, 2-16:1) diacylglycerol (1-18:0, 2-18:1) acyltransferase, ER membrane (reversible) | triglyceride (1-18:0, 2-18:1, 3-16:1) + 1-acylglycerophosphoethanolamine (16:0) => diglyceride (1-18:0, 2-18:1) + phosphatidylethanolamine (1-16:0, 2-16:1) | endoplasmic reticulum membrane | 2.3.1.158 | A0A1G4M916_LACFM | -
diacylglycerol acyltransferase (1-18:0, 2-18:1, 3-18:0), ER membrane | stearoyl-CoA + diglyceride (1-18:0, 2-18:1) => coenzyme A + triglyceride (1-18:0, 2-18:1, 3-18:0) | endoplasmic reticulum membrane | 2.3.1.20, 2.3.1.22, 2.3.1.26 | A0A1G4M8Z6_LACFM | -
diacylglycerol acyltransferase (1-18:0, 2-18:1, 3-18:1), ER membrane | oleoyl-CoA + diglyceride (1-18:0, 2-18:1) => coenzyme A + triglyceride (1-18:0, 2-18:1, 3-18:1) | endoplasmic reticulum membrane | 2.3.1.20, 2.3.1.22, 2.3.1.26 | A0A1G4M8Z6_LACFM | -
PE (1-16:0, 2-18:1) diacylglycerol (1-18:0, 2-18:1) acyltransferase, ER membrane (reversible) | triglyceride (1-18:0, 2-18:1, 3-18:1) + 1-acylglycerophosphoethanolamine (16:0) => diglyceride (1-18:0, 2-18:1) + phosphatidylethanolamine (1-16:0, 2-18:1) | endoplasmic reticulum membrane | 2.3.1.158 | A0A1G4M916_LACFM | -
PE (1-16:0, 2-16:1) diacylglycerol (1-18:0, 2-18:1) acyltransferase, ER membrane | diglyceride (1-18:0, 2-18:1) + phosphatidylethanolamine (1-16:0, 2-16:1) => triglyceride (1-18:0, 2-18:1, 3-16:1) + 1-acylglycerophosphoethanolamine (16:0) | endoplasmic reticulum membrane | 2.3.1.158 | A0A1G4M916_LACFM | -
PE (1-16:1, 2-16:1) diacylglycerol (1-18:0, 2-18:1) acyltransferase, ER membrane (reversible) | triglyceride (1-18:0, 2-18:1, 3-16:1) + 1-acylglycerophosphoethanolamine (16:1) => diglyceride (1-18:0, 2-18:1) + phosphatidylethanolamine (1-16:1, 2-16:1) | endoplasmic reticulum membrane | 2.3.1.158 | A0A1G4M916_LACFM | -
PE (1-16:1, 2-16:1) diacylglycerol (1-18:0, 2-18:1) acyltransferase, ER membrane | diglyceride (1-18:0, 2-18:1) + phosphatidylethanolamine (1-16:1, 2-16:1) => triglyceride (1-18:0, 2-18:1, 3-16:1) + 1-acylglycerophosphoethanolamine (16:1) | endoplasmic reticulum membrane | 2.3.1.158 | A0A1G4M916_LACFM | -
PE (1-18:0, 2-16:1) diacylglycerol (1-18:0, 2-18:1) acyltransferase, ER membrane (reversible) | triglyceride (1-18:0, 2-18:1, 3-16:1) + 1-acylglycerophosphoethanolamine (18:0) => diglyceride (1-18:0, 2-18:1) + phosphatidylethanolamine (1-18:0, 2-16:1) | endoplasmic reticulum membrane | 2.3.1.158 | A0A1G4M916_LACFM | -
PE (1-18:0, 2-16:1) diacylglycerol (1-18:0, 2-18:1) acyltransferase, ER membrane | diglyceride (1-18:0, 2-18:1) + phosphatidylethanolamine (1-18:0, 2-16:1) => triglyceride (1-18:0, 2-18:1, 3-16:1) + 1-acylglycerophosphoethanolamine (18:0) | endoplasmic reticulum membrane | 2.3.1.158 | A0A1G4M916_LACFM | -
PE (1-18:1, 2-16:1) diacylglycerol (1-18:0, 2-18:1) acyltransferase, ER membrane (reversible) | triglyceride (1-18:0, 2-18:1, 3-16:1) + 1-acylglycerophosphoethanolamine (18:1) => diglyceride (1-18:0, 2-18:1) + phosphatidylethanolamine (1-18:1, 2-16:1) | endoplasmic reticulum membrane | 2.3.1.158 | A0A1G4M916_LACFM | -
PE (1-18:1, 2-16:1) diacylglycerol (1-18:0, 2-18:1) acyltransferase, ER membrane | diglyceride (1-18:0, 2-18:1) + phosphatidylethanolamine (1-18:1, 2-16:1) => triglyceride (1-18:0, 2-18:1, 3-16:1) + 1-acylglycerophosphoethanolamine (18:1) | endoplasmic reticulum membrane | 2.3.1.158 | A0A1G4M916_LACFM | -
PC (1-16:0, 2-16:1) diacylglycerol (1-18:0, 2-18:1) acyltransferase, ER membrane (reversible) | triglyceride (1-18:0, 2-18:1, 3-16:1) + 1-acylglycerophosphocholine (16:0) => diglyceride (1-18:0, 2-18:1) + phosphatidylcholine (1-16:0, 2-16:1) | endoplasmic reticulum membrane | 2.3.1.158 | A0A1G4M916_LACFM | -
PE (1-16:0, 2-18:1) diacylglycerol (1-18:0, 2-18:1) acyltransferase, ER membrane | diglyceride (1-18:0, 2-18:1) + phosphatidylethanolamine (1-16:0, 2-18:1) => triglyceride (1-18:0, 2-18:1, 3-18:1) + 1-acylglycerophosphoethanolamine (16:0) | endoplasmic reticulum membrane | 2.3.1.158 | A0A1G4M916_LACFM | -
PE (1-16:1, 2-18:1) diacylglycerol (1-18:0, 2-18:1) acyltransferase, ER membrane (reversible) | triglyceride (1-18:0, 2-18:1, 3-18:1) + 1-acylglycerophosphoethanolamine (16:1) => diglyceride (1-18:0, 2-18:1) + phosphatidylethanolamine (1-16:1, 2-18:1) | endoplasmic reticulum membrane | 2.3.1.158 | A0A1G4M916_LACFM | -
PE (1-16:1, 2-18:1) diacylglycerol (1-18:0, 2-18:1) acyltransferase, ER membrane | diglyceride (1-18:0, 2-18:1) + phosphatidylethanolamine (1-16:1, 2-18:1) => triglyceride (1-18:0, 2-18:1, 3-18:1) + 1-acylglycerophosphoethanolamine (16:1) | endoplasmic reticulum membrane | 2.3.1.158 | A0A1G4M916_LACFM | -
PE (1-18:0, 2-18:1) diacylglycerol (1-18:0, 2-18:1) acyltransferase, ER membrane (reversible) | triglyceride (1-18:0, 2-18:1, 3-18:1) + 1-acylglycerophosphoethanolamine (18:0) => diglyceride (1-18:0, 2-18:1) + phosphatidylethanolamine (1-18:0, 2-18:1) | endoplasmic reticulum membrane | 2.3.1.158 | A0A1G4M916_LACFM | -
PE (1-18:0, 2-18:1) diacylglycerol (1-18:0, 2-18:1) acyltransferase, ER membrane | diglyceride (1-18:0, 2-18:1) + phosphatidylethanolamine (1-18:0, 2-18:1) => triglyceride (1-18:0, 2-18:1, 3-18:1) + 1-acylglycerophosphoethanolamine (18:0) | endoplasmic reticulum membrane | 2.3.1.158 | A0A1G4M916_LACFM | -
PE (1-18:1, 2-18:1) diacylglycerol (1-18:0, 2-18:1) acyltransferase, ER membrane (reversible) | triglyceride (1-18:0, 2-18:1, 3-18:1) + 1-acylglycerophosphoethanolamine (18:1) => diglyceride (1-18:0, 2-18:1) + phosphatidylethanolamine (1-18:1, 2-18:1) | endoplasmic reticulum membrane | 2.3.1.158 | A0A1G4M916_LACFM | -
PE (1-18:1, 2-18:1) diacylglycerol (1-18:0, 2-18:1) acyltransferase, ER membrane | diglyceride (1-18:0, 2-18:1) + phosphatidylethanolamine (1-18:1, 2-18:1) => triglyceride (1-18:0, 2-18:1, 3-18:1) + 1-acylglycerophosphoethanolamine (18:1) | endoplasmic reticulum membrane | 2.3.1.158 | A0A1G4M916_LACFM | -
PC (1-16:0, 2-18:1) diacylglycerol (1-18:0, 2-18:1) acyltransferase, ER membrane (reversible) | triglyceride (1-18:0, 2-18:1, 3-18:1) + 1-acylglycerophosphocholine (16:0) => diglyceride (1-18:0, 2-18:1) + phosphatidylcholine (1-16:0, 2-18:1) | endoplasmic reticulum membrane | 2.3.1.158 | A0A1G4M916_LACFM | -
PC (1-16:0, 2-16:1) diacylglycerol (1-18:0, 2-18:1) acyltransferase, ER membrane | diglyceride (1-18:0, 2-18:1) + phosphatidylcholine (1-16:0, 2-16:1) => triglyceride (1-18:0, 2-18:1, 3-16:1) + 1-acylglycerophosphocholine (16:0) | endoplasmic reticulum membrane | 2.3.1.158 | A0A1G4M916_LACFM | -
PC (1-18:0, 2-16:1) diacylglycerol (1-18:0, 2-18:1) acyltransferase, ER membrane (reversible) | triglyceride (1-18:0, 2-18:1, 3-16:1) + 1-acylglycerophosphocholine (18:0) => diglyceride (1-18:0, 2-18:1) + phosphatidylcholine (1-18:0, 2-16:1) | endoplasmic reticulum membrane | 2.3.1.158 | A0A1G4M916_LACFM | -
PC (1-16:1, 2-16:1) diacylglycerol (1-18:0, 2-18:1) acyltransferase, ER membrane | diglyceride (1-18:0, 2-18:1) + phosphatidylcholine (1-16:1, 2-16:1) => triglyceride (1-18:0, 2-18:1, 3-16:1) + 1-acylglycerophosphocholine (16:1) | endoplasmic reticulum membrane | 2.3.1.158 | A0A1G4M916_LACFM | -
PC (1-18:1, 2-16:1) diacylglycerol (1-18:0, 2-18:1) acyltransferase, ER membrane (reversible) | triglyceride (1-18:0, 2-18:1, 3-16:1) + 1-acylglycerophosphocholine (18:1) => diglyceride (1-18:0, 2-18:1) + phosphatidylcholine (1-18:1, 2-16:1) | endoplasmic reticulum membrane | 2.3.1.158 | A0A1G4M916_LACFM | -
PC (1-18:0, 2-16:1) diacylglycerol (1-18:0, 2-18:1) acyltransferase, ER membrane | diglyceride (1-18:0, 2-18:1) + phosphatidylcholine (1-18:0, 2-16:1) => triglyceride (1-18:0, 2-18:1, 3-16:1) + 1-acylglycerophosphocholine (18:0) | endoplasmic reticulum membrane | 2.3.1.158 | A0A1G4M916_LACFM | -
PC (1-18:0, 2-18:1) diacylglycerol (1-18:0, 2-18:1) acyltransferase, ER membrane (reversible) | triglyceride (1-18:0, 2-18:1, 3-18:1) + 1-acylglycerophosphocholine (18:0) => diglyceride (1-18:0, 2-18:1) + phosphatidylcholine (1-18:0, 2-18:1) | endoplasmic reticulum membrane | 2.3.1.158 | A0A1G4M916_LACFM | -
PC (1-18:1, 2-16:1) diacylglycerol (1-18:0, 2-18:1) acyltransferase, ER membrane | diglyceride (1-18:0, 2-18:1) + phosphatidylcholine (1-18:1, 2-16:1) => triglyceride (1-18:0, 2-18:1, 3-16:1) + 1-acylglycerophosphocholine (18:1) | endoplasmic reticulum membrane | 2.3.1.158 | A0A1G4M916_LACFM | -
PC (1-18:1, 2-18:1) diacylglycerol (1-18:0, 2-18:1) acyltransferase, ER membrane (reversible) | triglyceride (1-18:0, 2-18:1, 3-18:1) + 1-acylglycerophosphocholine (18:1) => diglyceride (1-18:0, 2-18:1) + phosphatidylcholine (1-18:1, 2-18:1) | endoplasmic reticulum membrane | 2.3.1.158 | A0A1G4M916_LACFM | -
PC (1-16:0, 2-18:1) diacylglycerol (1-18:0, 2-18:1) acyltransferase, ER membrane | diglyceride (1-18:0, 2-18:1) + phosphatidylcholine (1-16:0, 2-18:1) => triglyceride (1-18:0, 2-18:1, 3-18:1) + 1-acylglycerophosphocholine (16:0) | endoplasmic reticulum membrane | 2.3.1.158 | A0A1G4M916_LACFM | -
PC (1-16:1, 2-18:1) diacylglycerol (1-18:0, 2-18:1) acyltransferase, ER membrane (reversible) | triglyceride (1-18:0, 2-18:1, 3-18:1) + 1-acylglycerophosphocholine (16:1) => diglyceride (1-18:0, 2-18:1) + phosphatidylcholine (1-16:1, 2-18:1) | endoplasmic reticulum membrane | 2.3.1.158 | A0A1G4M916_LACFM | -
PC (1-16:1, 2-18:1) diacylglycerol (1-18:0, 2-18:1) acyltransferase, ER membrane | diglyceride (1-18:0, 2-18:1) + phosphatidylcholine (1-16:1, 2-18:1) => triglyceride (1-18:0, 2-18:1, 3-18:1) + 1-acylglycerophosphocholine (16:1) | endoplasmic reticulum membrane | 2.3.1.158 | A0A1G4M916_LACFM | -
PC (1-16:1, 2-16:1) diacylglycerol (1-18:1, 2-18:1) acyltransferase, ER membrane (reversible) | triglyceride (1-18:1, 2-18:1, 3-16:1) + 1-acylglycerophosphocholine (16:1) => diglyceride (1-18:1, 2-18:1) + phosphatidylcholine (1-16:1, 2-16:1) | endoplasmic reticulum membrane | 2.3.1.158 | A0A1G4M916_LACFM | -
diacylglycerol acyltransferase (1-18:1, 2-18:1, 3-16:0), ER membrane | palmitoyl-CoA + diglyceride (1-18:1, 2-18:1) => coenzyme A + triglyceride (1-18:1, 2-18:1, 3-16:0) | endoplasmic reticulum membrane | 2.3.1.20, 2.3.1.22, 2.3.1.26 | A0A1G4M8Z6_LACFM | -
diacylglycerol acyltransferase (1-18:1, 2-18:1, 3-16:1), ER membrane | palmitoleoyl-CoA(4-) + diglyceride (1-18:1, 2-18:1) => coenzyme A + triglyceride (1-18:1, 2-18:1, 3-16:1) | endoplasmic reticulum membrane | 2.3.1.20, 2.3.1.22, 2.3.1.26 | A0A1G4M8Z6_LACFM | -
PE (1-16:0, 2-16:1) diacylglycerol (1-18:1, 2-18:1) acyltransferase, ER membrane (reversible) | triglyceride (1-18:1, 2-18:1, 3-16:1) + 1-acylglycerophosphoethanolamine (16:0) => diglyceride (1-18:1, 2-18:1) + phosphatidylethanolamine (1-16:0, 2-16:1) | endoplasmic reticulum membrane | 2.3.1.158 | A0A1G4M916_LACFM | -
diacylglycerol acyltransferase (1-18:1, 2-18:1, 3-18:0), ER membrane | stearoyl-CoA + diglyceride (1-18:1, 2-18:1) => coenzyme A + triglyceride (1-18:1, 2-18:1, 3-18:0) | endoplasmic reticulum membrane | 2.3.1.20, 2.3.1.22, 2.3.1.26 | A0A1G4M8Z6_LACFM | -
diacylglycerol acyltransferase (1-18:1, 2-18:1, 3-18:1), ER membrane | oleoyl-CoA + diglyceride (1-18:1, 2-18:1) => coenzyme A + triglyceride (1-18:1, 2-18:1, 3-18:1) | endoplasmic reticulum membrane | 2.3.1.20, 2.3.1.22, 2.3.1.26 | A0A1G4M8Z6_LACFM | -
PE (1-16:0, 2-18:1) diacylglycerol (1-18:1, 2-18:1) acyltransferase, ER membrane (reversible) | triglyceride (1-18:1, 2-18:1, 3-18:1) + 1-acylglycerophosphoethanolamine (16:0) => diglyceride (1-18:1, 2-18:1) + phosphatidylethanolamine (1-16:0, 2-18:1) | endoplasmic reticulum membrane | 2.3.1.158 | A0A1G4M916_LACFM | -
PE (1-16:0, 2-16:1) diacylglycerol (1-18:1, 2-18:1) acyltransferase, ER membrane | diglyceride (1-18:1, 2-18:1) + phosphatidylethanolamine (1-16:0, 2-16:1) => triglyceride (1-18:1, 2-18:1, 3-16:1) + 1-acylglycerophosphoethanolamine (16:0) | endoplasmic reticulum membrane | 2.3.1.158 | A0A1G4M916_LACFM | -
PE (1-16:1, 2-16:1) diacylglycerol (1-18:1, 2-18:1) acyltransferase, ER membrane (reversible) | triglyceride (1-18:1, 2-18:1, 3-16:1) + 1-acylglycerophosphoethanolamine (16:1) => diglyceride (1-18:1, 2-18:1) + phosphatidylethanolamine (1-16:1, 2-16:1) | endoplasmic reticulum membrane | 2.3.1.158 | A0A1G4M916_LACFM | -
PE (1-16:1, 2-16:1) diacylglycerol (1-18:1, 2-18:1) acyltransferase, ER membrane | diglyceride (1-18:1, 2-18:1) + phosphatidylethanolamine (1-16:1, 2-16:1) => triglyceride (1-18:1, 2-18:1, 3-16:1) + 1-acylglycerophosphoethanolamine (16:1) | endoplasmic reticulum membrane | 2.3.1.158 | A0A1G4M916_LACFM | -
PE (1-18:0, 2-16:1) diacylglycerol (1-18:1, 2-18:1) acyltransferase, ER membrane (reversible) | triglyceride (1-18:1, 2-18:1, 3-16:1) + 1-acylglycerophosphoethanolamine (18:0) => diglyceride (1-18:1, 2-18:1) + phosphatidylethanolamine (1-18:0, 2-16:1) | endoplasmic reticulum membrane | 2.3.1.158 | A0A1G4M916_LACFM | -
PE (1-18:0, 2-16:1) diacylglycerol (1-18:1, 2-18:1) acyltransferase, ER membrane | diglyceride (1-18:1, 2-18:1) + phosphatidylethanolamine (1-18:0, 2-16:1) => triglyceride (1-18:1, 2-18:1, 3-16:1) + 1-acylglycerophosphoethanolamine (18:0) | endoplasmic reticulum membrane | 2.3.1.158 | A0A1G4M916_LACFM | -
PE (1-18:1, 2-16:1) diacylglycerol (1-18:1, 2-18:1) acyltransferase, ER membrane (reversible) | triglyceride (1-18:1, 2-18:1, 3-16:1) + 1-acylglycerophosphoethanolamine (18:1) => diglyceride (1-18:1, 2-18:1) + phosphatidylethanolamine (1-18:1, 2-16:1) | endoplasmic reticulum membrane | 2.3.1.158 | A0A1G4M916_LACFM | -
PE (1-18:1, 2-16:1) diacylglycerol (1-18:1, 2-18:1) acyltransferase, ER membrane | diglyceride (1-18:1, 2-18:1) + phosphatidylethanolamine (1-18:1, 2-16:1) => triglyceride (1-18:1, 2-18:1, 3-16:1) + 1-acylglycerophosphoethanolamine (18:1) | endoplasmic reticulum membrane | 2.3.1.158 | A0A1G4M916_LACFM | -
PC (1-16:0, 2-16:1) diacylglycerol (1-18:1, 2-18:1) acyltransferase, ER membrane (reversible) | triglyceride (1-18:1, 2-18:1, 3-16:1) + 1-acylglycerophosphocholine (16:0) => diglyceride (1-18:1, 2-18:1) + phosphatidylcholine (1-16:0, 2-16:1) | endoplasmic reticulum membrane | 2.3.1.158 | A0A1G4M916_LACFM | -
PE (1-16:0, 2-18:1) diacylglycerol (1-18:1, 2-18:1) acyltransferase, ER membrane | diglyceride (1-18:1, 2-18:1) + phosphatidylethanolamine (1-16:0, 2-18:1) => triglyceride (1-18:1, 2-18:1, 3-18:1) + 1-acylglycerophosphoethanolamine (16:0) | endoplasmic reticulum membrane | 2.3.1.158 | A0A1G4M916_LACFM | -
PE (1-16:1, 2-18:1) diacylglycerol (1-18:1, 2-18:1) acyltransferase, ER membrane (reversible) | triglyceride (1-18:1, 2-18:1, 3-18:1) + 1-acylglycerophosphoethanolamine (16:1) => diglyceride (1-18:1, 2-18:1) + phosphatidylethanolamine (1-16:1, 2-18:1) | endoplasmic reticulum membrane | 2.3.1.158 | A0A1G4M916_LACFM | -
PE (1-16:1, 2-18:1) diacylglycerol (1-18:1, 2-18:1) acyltransferase, ER membrane | diglyceride (1-18:1, 2-18:1) + phosphatidylethanolamine (1-16:1, 2-18:1) => triglyceride (1-18:1, 2-18:1, 3-18:1) + 1-acylglycerophosphoethanolamine (16:1) | endoplasmic reticulum membrane | 2.3.1.158 | A0A1G4M916_LACFM | -
PE (1-18:0, 2-18:1) diacylglycerol (1-18:1, 2-18:1) acyltransferase, ER membrane (reversible) | triglyceride (1-18:1, 2-18:1, 3-18:1) + 1-acylglycerophosphoethanolamine (18:0) => diglyceride (1-18:1, 2-18:1) + phosphatidylethanolamine (1-18:0, 2-18:1) | endoplasmic reticulum membrane | 2.3.1.158 | A0A1G4M916_LACFM | -
PE (1-18:0, 2-18:1) diacylglycerol (1-18:1, 2-18:1) acyltransferase, ER membrane | diglyceride (1-18:1, 2-18:1) + phosphatidylethanolamine (1-18:0, 2-18:1) => triglyceride (1-18:1, 2-18:1, 3-18:1) + 1-acylglycerophosphoethanolamine (18:0) | endoplasmic reticulum membrane | 2.3.1.158 | A0A1G4M916_LACFM | -
PE (1-18:1, 2-18:1) diacylglycerol (1-18:1, 2-18:1) acyltransferase, ER membrane (reversible) | triglyceride (1-18:1, 2-18:1, 3-18:1) + 1-acylglycerophosphoethanolamine (18:1) => diglyceride (1-18:1, 2-18:1) + phosphatidylethanolamine (1-18:1, 2-18:1) | endoplasmic reticulum membrane | 2.3.1.158 | A0A1G4M916_LACFM | -
PE (1-18:1, 2-18:1) diacylglycerol (1-18:1, 2-18:1) acyltransferase, ER membrane | diglyceride (1-18:1, 2-18:1) + phosphatidylethanolamine (1-18:1, 2-18:1) => triglyceride (1-18:1, 2-18:1, 3-18:1) + 1-acylglycerophosphoethanolamine (18:1) | endoplasmic reticulum membrane | 2.3.1.158 | A0A1G4M916_LACFM | -
PC (1-16:0, 2-18:1) diacylglycerol (1-18:1, 2-18:1) acyltransferase, ER membrane (reversible) | triglyceride (1-18:1, 2-18:1, 3-18:1) + 1-acylglycerophosphocholine (16:0) => diglyceride (1-18:1, 2-18:1) + phosphatidylcholine (1-16:0, 2-18:1) | endoplasmic reticulum membrane | 2.3.1.158 | A0A1G4M916_LACFM | -
PC (1-16:0, 2-16:1) diacylglycerol (1-18:1, 2-18:1) acyltransferase, ER membrane | diglyceride (1-18:1, 2-18:1) + phosphatidylcholine (1-16:0, 2-16:1) => triglyceride (1-18:1, 2-18:1, 3-16:1) + 1-acylglycerophosphocholine (16:0) | endoplasmic reticulum membrane | 2.3.1.158 | A0A1G4M916_LACFM | -
PC (1-18:0, 2-16:1) diacylglycerol (1-18:1, 2-18:1) acyltransferase, ER membrane (reversible) | triglyceride (1-18:1, 2-18:1, 3-16:1) + 1-acylglycerophosphocholine (18:0) => diglyceride (1-18:1, 2-18:1) + phosphatidylcholine (1-18:0, 2-16:1) | endoplasmic reticulum membrane | 2.3.1.158 | A0A1G4M916_LACFM | -
PC (1-16:1, 2-16:1) diacylglycerol (1-18:1, 2-18:1) acyltransferase, ER membrane | diglyceride (1-18:1, 2-18:1) + phosphatidylcholine (1-16:1, 2-16:1) => triglyceride (1-18:1, 2-18:1, 3-16:1) + 1-acylglycerophosphocholine (16:1) | endoplasmic reticulum membrane | 2.3.1.158 | A0A1G4M916_LACFM | -
PC (1-18:1, 2-16:1) diacylglycerol (1-18:1, 2-18:1) acyltransferase, ER membrane (reversible) | triglyceride (1-18:1, 2-18:1, 3-16:1) + 1-acylglycerophosphocholine (18:1) => diglyceride (1-18:1, 2-18:1) + phosphatidylcholine (1-18:1, 2-16:1) | endoplasmic reticulum membrane | 2.3.1.158 | A0A1G4M916_LACFM | -
PC (1-18:0, 2-16:1) diacylglycerol (1-18:1, 2-18:1) acyltransferase, ER membrane | diglyceride (1-18:1, 2-18:1) + phosphatidylcholine (1-18:0, 2-16:1) => triglyceride (1-18:1, 2-18:1, 3-16:1) + 1-acylglycerophosphocholine (18:0) | endoplasmic reticulum membrane | 2.3.1.158 | A0A1G4M916_LACFM | -
PC (1-18:0, 2-18:1) diacylglycerol (1-18:1, 2-18:1) acyltransferase, ER membrane (reversible) | triglyceride (1-18:1, 2-18:1, 3-18:1) + 1-acylglycerophosphocholine (18:0) => diglyceride (1-18:1, 2-18:1) + phosphatidylcholine (1-18:0, 2-18:1) | endoplasmic reticulum membrane | 2.3.1.158 | A0A1G4M916_LACFM | -
PC (1-18:1, 2-16:1) diacylglycerol (1-18:1, 2-18:1) acyltransferase, ER membrane | diglyceride (1-18:1, 2-18:1) + phosphatidylcholine (1-18:1, 2-16:1) => triglyceride (1-18:1, 2-18:1, 3-16:1) + 1-acylglycerophosphocholine (18:1) | endoplasmic reticulum membrane | 2.3.1.158 | A0A1G4M916_LACFM | -
PC (1-18:1, 2-18:1) diacylglycerol (1-18:1, 2-18:1) acyltransferase, ER membrane (reversible) | triglyceride (1-18:1, 2-18:1, 3-18:1) + 1-acylglycerophosphocholine (18:1) => diglyceride (1-18:1, 2-18:1) + phosphatidylcholine (1-18:1, 2-18:1) | endoplasmic reticulum membrane | 2.3.1.158 | A0A1G4M916_LACFM | -
PC (1-16:0, 2-18:1) diacylglycerol (1-18:1, 2-18:1) acyltransferase, ER membrane | diglyceride (1-18:1, 2-18:1) + phosphatidylcholine (1-16:0, 2-18:1) => triglyceride (1-18:1, 2-18:1, 3-18:1) + 1-acylglycerophosphocholine (16:0) | endoplasmic reticulum membrane | 2.3.1.158 | A0A1G4M916_LACFM | -
PC (1-16:1, 2-18:1) diacylglycerol (1-18:1, 2-18:1) acyltransferase, ER membrane (reversible) | triglyceride (1-18:1, 2-18:1, 3-18:1) + 1-acylglycerophosphocholine (16:1) => diglyceride (1-18:1, 2-18:1) + phosphatidylcholine (1-16:1, 2-18:1) | endoplasmic reticulum membrane | 2.3.1.158 | A0A1G4M916_LACFM | -
PC (1-16:1, 2-18:1) diacylglycerol (1-18:1, 2-18:1) acyltransferase, ER membrane | diglyceride (1-18:1, 2-18:1) + phosphatidylcholine (1-16:1, 2-18:1) => triglyceride (1-18:1, 2-18:1, 3-18:1) + 1-acylglycerophosphocholine (16:1) | endoplasmic reticulum membrane | 2.3.1.158 | A0A1G4M916_LACFM | -
PC (1-18:0, 2-18:1) diacylglycerol (1-18:1, 2-18:1) acyltransferase, ER membrane | diglyceride (1-18:1, 2-18:1) + phosphatidylcholine (1-18:0, 2-18:1) => triglyceride (1-18:1, 2-18:1, 3-18:1) + 1-acylglycerophosphocholine (18:0) | endoplasmic reticulum membrane | 2.3.1.158 | A0A1G4M916_LACFM | -
PC (1-18:1, 2-18:1) diacylglycerol (1-18:1, 2-18:1) acyltransferase, ER membrane | diglyceride (1-18:1, 2-18:1) + phosphatidylcholine (1-18:1, 2-18:1) => triglyceride (1-18:1, 2-18:1, 3-18:1) + 1-acylglycerophosphocholine (18:1) | endoplasmic reticulum membrane | 2.3.1.158 | A0A1G4M916_LACFM | -
PC (1-18:1, 2-18:1) diacylglycerol (1-16:0, 2-16:1) acyltransferase, ER membrane | diglyceride (1-16:0, 2-16:1) + phosphatidylcholine (1-18:1, 2-18:1) => triglyceride (1-16:0, 2-16:1, 3-18:1) + 1-acylglycerophosphocholine (18:1) | endoplasmic reticulum membrane | 2.3.1.158 | A0A1G4M916_LACFM | -
PC (1-18:1, 2-18:1) diacylglycerol (1-16:1, 2-16:1) acyltransferase, ER membrane | diglyceride (1-16:1, 2-16:1) + phosphatidylcholine (1-18:1, 2-18:1) => triglyceride (1-16:1, 2-16:1, 3-18:1) + 1-acylglycerophosphocholine (18:1) | endoplasmic reticulum membrane | 2.3.1.158 | A0A1G4M916_LACFM | -
PC (1-18:1, 2-18:1) diacylglycerol (1-18:0, 2-16:1) acyltransferase, ER membrane | diglyceride (1-18:0, 2-16:1) + phosphatidylcholine (1-18:1, 2-18:1) => triglyceride (1-18:0, 2-16:1, 3-18:1) + 1-acylglycerophosphocholine (18:1) | endoplasmic reticulum membrane | 2.3.1.158 | A0A1G4M916_LACFM | -
PC (1-18:1, 2-18:1) diacylglycerol (1-18:1, 2-16:1) acyltransferase, ER membrane | diglyceride (1-18:1, 2-16:1) + phosphatidylcholine (1-18:1, 2-18:1) => triglyceride (1-18:1, 2-16:1, 3-18:1) + 1-acylglycerophosphocholine (18:1) | endoplasmic reticulum membrane | 2.3.1.158 | A0A1G4M916_LACFM | -
PC (1-18:1, 2-18:1) diacylglycerol (1-16:0, 2-18:1) acyltransferase, ER membrane | diglyceride (1-16:0, 2-18:1) + phosphatidylcholine (1-18:1, 2-18:1) => triglyceride (1-16:0, 2-18:1, 3-18:1) + 1-acylglycerophosphocholine (18:1) | endoplasmic reticulum membrane | 2.3.1.158 | A0A1G4M916_LACFM | -
PC (1-18:1, 2-18:1) diacylglycerol (1-16:1, 2-18:1) acyltransferase, ER membrane | diglyceride (1-16:1, 2-18:1) + phosphatidylcholine (1-18:1, 2-18:1) => triglyceride (1-16:1, 2-18:1, 3-18:1) + 1-acylglycerophosphocholine (18:1) | endoplasmic reticulum membrane | 2.3.1.158 | A0A1G4M916_LACFM | -
PC (1-18:1, 2-18:1) diacylglycerol (1-18:0, 2-18:1) acyltransferase, ER membrane | diglyceride (1-18:0, 2-18:1) + phosphatidylcholine (1-18:1, 2-18:1) => triglyceride (1-18:0, 2-18:1, 3-18:1) + 1-acylglycerophosphocholine (18:1) | endoplasmic reticulum membrane | 2.3.1.158 | A0A1G4M916_LACFM | -
PC (1-18:0, 2-18:1) diacylglycerol (1-16:1, 2-16:1) acyltransferase, ER membrane | diglyceride (1-16:1, 2-16:1) + phosphatidylcholine (1-18:0, 2-18:1) => triglyceride (1-16:1, 2-16:1, 3-18:1) + 1-acylglycerophosphocholine (18:0) | endoplasmic reticulum membrane | 2.3.1.158 | A0A1G4M916_LACFM | -
PC (1-18:0, 2-18:1) diacylglycerol (1-18:0, 2-16:1) acyltransferase, ER membrane | diglyceride (1-18:0, 2-16:1) + phosphatidylcholine (1-18:0, 2-18:1) => triglyceride (1-18:0, 2-16:1, 3-18:1) + 1-acylglycerophosphocholine (18:0) | endoplasmic reticulum membrane | 2.3.1.158 | A0A1G4M916_LACFM | -
PC (1-18:0, 2-18:1) diacylglycerol (1-18:1, 2-16:1) acyltransferase, ER membrane | diglyceride (1-18:1, 2-16:1) + phosphatidylcholine (1-18:0, 2-18:1) => triglyceride (1-18:1, 2-16:1, 3-18:1) + 1-acylglycerophosphocholine (18:0) | endoplasmic reticulum membrane | 2.3.1.158 | A0A1G4M916_LACFM | -
PC (1-18:0, 2-18:1) diacylglycerol (1-16:0, 2-18:1) acyltransferase, ER membrane | diglyceride (1-16:0, 2-18:1) + phosphatidylcholine (1-18:0, 2-18:1) => triglyceride (1-16:0, 2-18:1, 3-18:1) + 1-acylglycerophosphocholine (18:0) | endoplasmic reticulum membrane | 2.3.1.158 | A0A1G4M916_LACFM | -
PC (1-18:0, 2-18:1) diacylglycerol (1-16:1, 2-18:1) acyltransferase, ER membrane | diglyceride (1-16:1, 2-18:1) + phosphatidylcholine (1-18:0, 2-18:1) => triglyceride (1-16:1, 2-18:1, 3-18:1) + 1-acylglycerophosphocholine (18:0) | endoplasmic reticulum membrane | 2.3.1.158 | A0A1G4M916_LACFM | -
PC (1-18:0, 2-18:1) diacylglycerol (1-18:0, 2-18:1) acyltransferase, ER membrane | diglyceride (1-18:0, 2-18:1) + phosphatidylcholine (1-18:0, 2-18:1) => triglyceride (1-18:0, 2-18:1, 3-18:1) + 1-acylglycerophosphocholine (18:0) | endoplasmic reticulum membrane | 2.3.1.158 | A0A1G4M916_LACFM | -
1-acyl-sn-glycerol-3-phosphate acyltransferase (1-16:0, 2-18:1), ER membrane (arm) | oleoyl-CoA + 1-acyl-sn-glycerol 3-phosphate (16:0) => pmet_r_2333 | endoplasmic reticulum membrane | - | A0A1G4MD39_LACFM or A0A1G4MA38_LACFM | -
1-acyl-sn-glycerol-3-phosphate acyltransferase (1-16:0, 2-18:1), ER membrane (No1) | pmet_r_2333 [endoplasmic reticulum membrane] + 0.0037037 prot_A0A1G4MD39 [cytoplasm] => coenzyme A [endoplasmic reticulum membrane] + phosphatidate (1-16:0, 2-18:1) [endoplasmic reticulum membrane] | several | - | A0A1G4MD39_LACFM | -
PA phosphatase (1-16:0, 2-18:1), ER membrane | H2O + phosphatidate (1-16:0, 2-18:1) => phosphate + diglyceride (1-16:0, 2-18:1) | endoplasmic reticulum membrane | 3.1.3.4 | A0A1G4MDL3_LACFM | -
1-acyl-sn-glycerol-3-phosphate acyltransferase (1-16:0, 2-18:1), ER membrane (No2) | pmet_r_2333 [endoplasmic reticulum membrane] + 0.0037037 prot_A0A1G4MA38 [cytoplasm] => coenzyme A [endoplasmic reticulum membrane] + phosphatidate (1-16:0, 2-18:1) [endoplasmic reticulum membrane] | several | - | A0A1G4MA38_LACFM | -
glycerol-3-phosphate acyltransferase (16:1), ER membrane | palmitoleoyl-CoA(4-) + glycerol 3-phosphate => coenzyme A + 1-acyl-sn-glycerol 3-phosphate (16:1) | endoplasmic reticulum membrane | 2.3.1.15, 2.3.1.42 | A0A1G4MEG2_LACFM or A0A1G4MAX2_LACFM | -